Alanine and Aspartate Metabolism in Thiobacillus denitrificans RG
Subsystem of EMBL GEMs Thiobacillus denitrificans RG, a genome-scale metabolic model of Thiobacillus denitrificans RG. It holds 8 reactions and 11 genes.
The model file names no subsystems; reactions are grouped by the subsystem or pathway that their identifiers have in BiGG, VMH, KEGG or MetaCyc, so a group may be only a fragment of its pathway.

1. Alanine racemase (ALAR), EC 5.1.1.1
   L-Alanine ⇌ D-Alanine  (cytosol)
   Genes: WP_059751115.1

2. L-alanine transaminase (ALATA_L), EC 2.6.1.2
   2-Oxoglutarate + L-Alanine ⇌ L-Glutamate + Pyruvate  (cytosol)
   Genes: WP_059755201.1 or WP_059758344.1

3. Aspartate transaminase (ASPTA), EC 2.6.1.1
   2-Oxoglutarate + L-Aspartate ⇌ L-Glutamate + Oxaloacetate  (cytosol)
   Genes: WP_059751839.1 or WP_059755201.1 or WP_059758344.1

4. E L-alanine-alpha-keto acid aminotransferase (ASPTA6), EC 2.6.1.12
   L-Alanine + Oxaloacetate ⇌ L-Aspartate + Pyruvate  (cytosol)
   Genes: WP_059754067.1

5. Asparagine synthase (glutamine-hydrolysing) (ASNS1), EC 6.3.5.4
   L-Aspartate + ATP + L-Glutamine + H2O → AMP + L-Asparagine + L-Glutamate + H+ + Diphosphate  (cytosol)
   Genes: WP_059753415.1 or WP_059753437.1 or WP_059755978.1

6. L-aspartate oxidase (ASPO1), EC 1.4.3.2
   L-Aspartate + H2O + O2 → Hydrogen peroxide + Ammonium + Oxaloacetate  (cytosol)
   Genes: WP_059751123.1

7. L-aspartase (ASPT), EC 4.3.1.1
   L-Aspartate → Fumarate + Ammonium  (cytosol)
   Genes: WP_059751078.1

8. Aspartate semialdehyde dehydrogenase  irreversible (ASADi), EC 1.2.1.11
   4-Phospho-L-aspartate + H+ + Nicotinamide adenine dinucleotide phosphate - reduced → L-Aspartate 4-semialdehyde + Nicotinamide adenine dinucleotide phosphate + Phosphate  (cytosol)
   Genes: WP_059751388.1